L-arginine degradation via AST pathway in Pseudomonas karstica

Class: Amino-acid degradation. Proteins placed by automatic annotation (unreviewed entries).

Sub-pathway: L-glutamate and succinate from L-arginine
Step 2 of 5: N-succinylarginine dihydrolase (EC 3.5.3.23). Genes: astB (GIR22_22975, A0A7X2RVR3)
  N(2)-succinyl-L-arginine + 2 H2O + 2 H(+) = N(2)-succinyl-L-ornithine + 2 NH4(+) + CO2 [RHEA:19533]
Step 4 of 5: succinylglutamate-semialdehyde dehydrogenase (EC 1.2.1.71). Genes: astD (GIR22_22970, A0A7X2RXZ5)
  N-succinyl-L-glutamate 5-semialdehyde + NAD(+) + H2O = N-succinyl-L-glutamate + NADH + 2 H(+) [RHEA:10812]
Step 5 of 5: succinylglutamate desuccinylase (EC 3.5.1.96). Genes: astE (GIR22_22985, A0A7X2RXS2)
  N-succinyl-L-glutamate + H2O = L-glutamate + succinate [RHEA:15169]
